(R)-pantothenate biosynthesis in Streptomyces pluripotens

Class: Cofactor biosynthesis. Proteins placed by automatic annotation (unreviewed entries).

Sub-pathway: (R)-pantoate from 3-methyl-2-oxobutanoate
Step 1 of 2: 3-methyl-2-oxobutanoate hydroxymethyltransferase (EC 2.1.2.11). Genes: panB (LK07_09320, A0A221NW61)
  (6R)-5,10-methylene-5,6,7,8-tetrahydrofolate + 3-methyl-2-oxobutanoate + H2O = 2-dehydropantoate + (6S)-5,6,7,8-tetrahydrofolate [RHEA:11824]
Step 2 of 2: 2-dehydropantoate 2-reductase (EC 1.1.1.169). Genes: LK07_09795 (A0A221NWW4)
  (R)-pantoate + NADP(+) = 2-dehydropantoate + NADPH + H(+) [RHEA:16233]

Sub-pathway: beta-alanine from L-aspartate
Step 1 of 1: aspartate 1-decarboxylase (EC 4.1.1.11). Genes: panD (LK07_02875, A0A221NT84)
  L-aspartate + H(+) = beta-alanine + CO2 [RHEA:19497]

Sub-pathway: (R)-pantothenate from (R)-pantoate and beta-alanine
Step 1 of 1: pantoate--beta-alanine ligase (AMP-forming) (EC 6.3.2.1). Genes: panC (LK07_14805, A0A221NYP9)
  (R)-pantoate + beta-alanine + ATP = (R)-pantothenate + AMP + diphosphate + H(+) [RHEA:10912]
